Lipoprotein biosynthesis (signal peptide cleavage) in Hansschlegelia beijingensis

Class: Protein modification. Proteins placed by automatic annotation (unreviewed entries).

Other members. Genes: lspA (GGR24_003336, A0A7W6D2E7)
